L-cysteine biosynthesis in Pseudonocardia asaccharolytica DSM 44247 = NBRC 16224

Class: Amino-acid biosynthesis. Proteins placed by automatic annotation (unreviewed entries).

Sub-pathway: L-cysteine from L-homocysteine and L-serine
Step 1 of 2: cystathionine beta-synthase (EC 4.2.1.22). Genes: PA7_33940 (A0A511D4H4)
  L-homocysteine + L-serine = L,L-cystathionine + H2O [RHEA:10112]
